Serine biosynthesis in Methylocystis SC2

Genome GCF_000304315.1 (Alphaproteobacteria); 4 of 4 orthologous groups present.

- SerA, Phosphoglycerate dehydrogenase (COG0111; EC 1.1.1.95): BN69_RS06940 (WP_014890861.1, 528 aa)
- SerC, Phosphoserine aminotransferase (COG1932; EC 2.6.1.52): BN69_RS06935 (WP_014890860.1, 393 aa)
- SerB, Phosphoserine phosphatase (COG0560; EC 3.1.3.3): BN69_RS02100 (WP_041926761.1, 300 aa), BN69_RS14285 (WP_244434963.1, 328 aa)
- GlyA, Glycine/serine hydroxymethyltransferase (COG0112; EC 2.1.2.1): BN69_RS02455 (WP_014889958.1, 424 aa), BN69_RS18220 (WP_014893130.1, 418 aa)
